A KEGG organism pathway
Organism: Legionella cherrii (Prokaryotes > Bacteria > other Gammaproteobacteria > Legionella)
Projected from a reference pathway through KEGG orthologs, so not all of it need apply to this organism.

[Reactions]
L-Tyrosine <=> 3-(4-Hydroxyphenyl)pyruvate. L-Tyrosine + 2-Oxoglutarate <=> 3-(4-Hydroxyphenyl)pyruvate + L-Glutamate (R00734, EC 2.6.1.1, 2.6.1.9). Catalysed by aspartate aminotransferase: aspB (NCTC11976_00098), NCTC11976_00585; histidinol-phosphate aminotransferase: hisC (NCTC11976_02566), hisC-2 (NCTC11976_02690).

The pathway described above: Novobiocin biosynthesis - Legionella cherrii
KEGG pathway lcj00401
Class: Metabolism > Biosynthesis of other secondary metabolites
